Organism: Wickerhamiella sorbophila. Proteins placed by automatic annotation (unreviewed entries).

Sub-pathway: UMP from uridine
Step 1 of 1: uridine/cytidine kinase (EC 2.7.1.48). Genes: B9G98_03069 (A0A2T0FKE8)
  cytidine + ATP = CMP + ADP + H(+) [RHEA:24674]
  uridine + ATP = UMP + ADP + H(+) [RHEA:16825]

Pathway: UMP biosynthesis via salvage pathway (pyrimidine metabolism) in Wickerhamiella sorbophila.
